One subsystem of AGORA2 Lactobacillus sanfranciscensis TMW 1 1304, a genome-scale metabolic model of Lactobacillus sanfranciscensis TMW 1 1304, version 2.01: 4 reactions and 4 genes.
Reactions are grouped by the subsystem they have in other AGORA2 strains.

1. aspartate-semialdehyde dehydrogenase, EC 1.2.1.11
   L-Aspartate 4-semialdehyde + Nicotinamide adenine dinucleotide phosphate + hydrogenphosphate <=> 4-Phospho-L-aspartate + proton + Nicotinamide adenine dinucleotide phosphate - reduced  (cytoplasm)
   Genes: LSA_RS00260

2. aspartate kinase, EC 2.7.2.4
   L-aspartate + ATP <=> 4-Phospho-L-aspartate + ADP  (cytoplasm)
   Genes: LSA_RS00230

3. Glycine Hydroxymethyltransferase, Reversible, EC 2.1.2.1
   L-serine + 5,6,7,8-Tetrahydrofolate <=> Glycine + Water + 5,10-Methylenetetrahydrofolate  (cytoplasm)
   Genes: LSA_RS04690

4. 3-Phospho-D-glycerateNAD+ 2-oxidoreductase, EC 1.1.1.95
   3-Phospho-D-glycerate + Nicotinamide adenine dinucleotide <=> 3-phosphonatooxypyruvate(3-) + proton + Nicotinamide adenine dinucleotide - reduced  (cytoplasm)
   Genes: LSA_RS06290

Genes: LSA_RS00260, LSA_RS00230, LSA_RS04690, LSA_RS06290

Subsystem: Glycine, serine, alanine, and threonine metabolism